A KEGG organism pathway
Organism: Bacillus zhangzhouensis (Prokaryotes > Bacteria > Bacilli > Bacillus)
Derived from the reference map by orthology, which does not show that the pathway is active here.
Only part of this genome's gene assignments is listed here.

[Genes]
* NF868_15070: N-acetylglucosaminidase [K23989; EC 3.2.1.96]

The pathway described above: Other glycan degradation - Bacillus zhangzhouensis
KEGG pathway bzh00511
Class: Metabolism > Glycan biosynthesis and metabolism
